Pentose phosphate pathway in Paroceanicella profunda

Class: Carbohydrate degradation. Proteins placed by automatic annotation (unreviewed entries).

Sub-pathway: D-ribose 5-phosphate from D-ribulose 5-phosphate (non-oxidative stage)
Step 1 of 1: ribose-5-phosphate isomerase (EC 5.3.1.6). Genes: rpiA (FDP22_14175, A0A5B8G0Z7)
  aldehydo-D-ribose 5-phosphate = D-ribulose 5-phosphate [RHEA:14657]

Sub-pathway: D-glyceraldehyde 3-phosphate and beta-D-fructose 6-phosphate from D-ribose 5-phosphate and D-xylulose 5-phosphate (non-oxidative stage)
Step 2 of 3: transaldolase (EC 2.2.1.2). Genes: fsa (FDP22_04575, A0A5B8FX82)
  D-sedoheptulose 7-phosphate + D-glyceraldehyde 3-phosphate = D-erythrose 4-phosphate + beta-D-fructose 6-phosphate [RHEA:17053]

Sub-pathway: D-ribulose 5-phosphate from D-glucose 6-phosphate (oxidative stage)
Step 1 of 3: glucose-6-phosphate dehydrogenase (NADP(+)) (EC 1.1.1.49); glucose-6-phosphate dehydrogenase [NAD(P)(+)] (EC 1.1.1.363). Genes: zwf (FDP22_06255, A0A5B8FGM8)
  D-glucose 6-phosphate + NADP(+) = 6-phospho-D-glucono-1,5-lactone + NADPH + H(+) [RHEA:15841]
Step 2 of 3: 6-phosphogluconolactonase (EC 3.1.1.31). Genes: pgl (FDP22_06250, A0A5B8FW41)
  6-phospho-D-glucono-1,5-lactone + H2O = 6-phospho-D-gluconate + H(+) [RHEA:12556]
Step 3 of 3: phosphogluconate dehydrogenase (NADP(+)-dependent, decarboxylating) (EC 1.1.1.44). Genes: gndA (FDP22_06385, A0A5B8FZ03)
  6-phospho-D-gluconate + NADP(+) = D-ribulose 5-phosphate + CO2 + NADPH [RHEA:10116]
